Peroxisome - Faecalibacterium prausnitzii SL3/3
KEGG pathway fpa04146
Organism: Faecalibacterium prausnitzii SL3/3 (Prokaryotes > Bacteria > Clostridia > Faecalibacterium)
The steps and any description are KEGG's general ones. This genome's genes are matched to them by orthology.
Class: Cellular Processes > Transport and catabolism

Peroxisomes are essential organelles that play a key role in redox signalling and lipid homeostasis. They contribute to many crucial metabolic processes such as fatty acid oxidation, biosynthesis of ether lipids and free radical detoxification. The biogenesis of peroxisomes starts with the early peroxins PEX3, PEX16 and PEX19 and proceeds via several steps. The import of membrane proteins into peroxisomes needs PEX19 for recognition, targeting and insertion via docking at PEX3. Matrix proteins in the cytosol are recognized by peroxisomal targeting signals (PTS) and transported to the docking complex at the peroxisomal membrane. Peroxisomes' deficiencies lead to severe and often fatal inherited peroxisomal disorders (PD). PDs are usually classified in two groups. The first group is disorders of peroxisome biogenesis which include Zellweger syndrome, and the second group is single peroxisomal enzyme deficiencies.

## Genes
* FPR_02970: Acyl-CoA synthetases (AMP-forming)/AMP-acid ligases II [K01897; EC 6.2.1.3]
* FPR_12530: Acyl-CoA synthetases (AMP-forming)/AMP-acid ligases II [K01897; EC 6.2.1.3]
* FPR_07020: NTP pyrophosphohydrolases containing a Zn-finger, probably nucleic-acid-binding [K03426; EC 3.6.1.22]
* FPR_00980: isocitrate dehydrogenase, NADP-dependent, eukaryotic type [K00031; EC 1.1.1.42]
